Oxidative Phosphorylation in Lentisphaera araneosa HTCC2155
Subsystem of EMBL GEMs Lentisphaera araneosa HTCC2155, a genome-scale metabolic model of Lentisphaera araneosa HTCC2155. It holds 14 reactions and 9 genes.
The model file names no subsystems; reactions are grouped by the subsystem or pathway that their identifiers have in BiGG, VMH, KEGG or MetaCyc, so a group may be only a fragment of its pathway.

1. Glycerol-3-phosphate dehydrogenase (ubiquinone-8) (G3PD5)
   Glycerol 3-phosphate + Ubiquinone-8 -> Dihydroxyacetone phosphate + Ubiquinol-8  (cytosol)
   Genes: WP_007280627.1

2. Glycerol-3-phosphate dehydrogenase (menaquinone-8) (G3PD6)
   Glycerol 3-phosphate + Menaquinone 8 -> Dihydroxyacetone phosphate + Menaquinol 8  (cytosol)
   Genes: WP_007280627.1

3. Glucose dehydrogenase (ubiquinone-8 as acceptor) (periplasm) (GLCDpp)
   Ubiquinone-8 [cytosol] + D-Glucose [periplasm] + H2O [periplasm] -> Ubiquinol-8 [cytosol] + D-Gluconate [periplasm] + H+ [periplasm]
   Genes: WP_007279240.1 or WP_052607334.1

4. L-Lactate dehydrogenase (ubiquinone) (L_LACD2), EC 1.1.2.3
   L-Lactate + Ubiquinone-8 -> Pyruvate + Ubiquinol-8  (cytosol)
   Genes: WP_007276853.1

5. L-Lactate dehydrogenase (menaquinone) (L_LACD3), EC 1.1.2.3
   L-Lactate + Menaquinone 8 -> Menaquinol 8 + Pyruvate  (cytosol)
   Genes: WP_007276853.1

6. NADH dehydrogenase (menaquinone-8 & 0 protons) (NADH10)
   H+ + Menaquinone 8 + NADH -> Menaquinol 8 + NAD+  (cytosol)
   Genes: WP_007278705.1

7. NADH dehydrogenase (ubiquinone-8 ) (NADH5)
   H+ + NADH + Ubiquinone-8 -> NAD+ + Ubiquinol-8  (cytosol)
   Genes: WP_007278762.1

8. NADPH Quinone Reductase (Ubiquinone-8) (NADPHQR2)
   H+ + NADPH + Ubiquinone-8 -> NADP+ + Ubiquinol-8  (cytosol)
   Genes: WP_007279379.1

9. NADPH Quinone Reductase (Menaquinone-8) (NADPHQR3)
   H+ + Menaquinone 8 + NADPH -> Menaquinol 8 + NADP+  (cytosol)
   Genes: WP_007278705.1

10. NAD transhydrogenase (NADTRHD), EC 1.6.1.3
   NAD+ + NADPH -> NADH + NADP+  (cytosol)
   Genes: WP_007280559.1

11. QRr
   H+ + NADPH + Ubiquinone -> NADP+ + Ubiquinol  (cytosol)
   Genes: WP_007279379.1

12. Thioredoxin reductase (NADPH) (TRDR), EC 1.8.1.9
   H+ + NADPH + Oxidized thioredoxin -> NADP+ + Reduced thioredoxin  (cytosol)
   Genes: WP_007280382.1

13. Glycerol-3-phosphate dehydrogenase (demethylmenaquinone-8) (G3PD7), EC 1.1.99.5
   2-Demethylmenaquinone 8 + Glycerol 3-phosphate -> 2-Demethylmenaquinol 8 + Dihydroxyacetone phosphate  (cytosol)
   Genes: WP_007280627.1

14. Trimethylamine N-oxide reductase (demethylmenaquinol 8) (TMAOR2e)
   2-Demethylmenaquinol 8 [cytosol] + H+ [extracellular space] + Trimethylamine N-oxide [extracellular space] -> 2-Demethylmenaquinone 8 [cytosol] + H2O [extracellular space] + Trimethylamine [extracellular space]